Prephenate biosynthesis in Helicobacter jaachi

Class: Metabolic intermediate biosynthesis. Proteins placed by automatic annotation (unreviewed entries).

Sub-pathway: prephenate from chorismate
Step 1 of 1: chorismate mutase (EC 5.4.99.5); prephenate dehydratase (EC 4.2.1.51). Genes: pheA (LS71_007735, A0A4U8T801)
  chorismate = prephenate [RHEA:13897]
  prephenate + H(+) = 3-phenylpyruvate + CO2 + H2O [RHEA:21648]
